Aromatic Compounds Degradation, B Ketoadipate pathway in Prochlorothrix hollandica PCC 9006 CALU 1027
Subsystem of EMBL GEMs Prochlorothrix hollandica PCC 9006 CALU 1027, a genome-scale metabolic model of Prochlorothrix hollandica PCC 9006 CALU 1027. It holds 4 reactions and 1 gene.
The model file names no subsystems; reactions are grouped by the subsystem or pathway that their identifiers have in BiGG, VMH, KEGG or MetaCyc, so a group may be only a fragment of its pathway.

- 3-Dehydroshikimate -> H2O + 3,4-Dihydroxybenzoate in the cytosol. Dehydroshikimate dehydratase (EC 4.2.1.118), no gene assigned.
- O2 + 3,4-Dihydroxybenzoate -> 2 H+ + Cis,cis-Butadiene-1,2,4-tricarboxylate in the cytosol. Protocatechuate 3 4 dioxygenase (EC 1.13.11.3), no gene assigned.
- H+ + Cis,cis-Butadiene-1,2,4-tricarboxylate -> 4-Carboxymuconolactone in the cytosol. MUCCY kt (EC 5.5.1.2), no gene assigned.
- H2O + 5-Oxo-4,5-dihydrofuran-2-acetate -> H+ + 3-Oxoadipate in the cytosol. 3-oxoadipate enol-lactone hydrolase (EC 3.1.1.24), encoded by WP_017713968.1.